One subsystem of AGORA2 Paeniclostridium sordellii W2945, a genome-scale metabolic model of Paeniclostridium sordellii W2945, version 2.01: 9 reactions and 11 genes.
Reactions are grouped by the subsystem they have in other AGORA2 strains.

reaction | equation | compartment | EC | gene rule | PMID
5aizc decarboxylase | 5-amino-1-(5-phospho-D-ribosyl)imidazole-4-carboxylate + H+ -> 5-amino-1-(5-phospho-D-ribosyl)imidazole + CO2 | cytoplasm | 4.1.1.21 | (unknown gene and Paeniclostridium_sordellii_W2945__.RAST.CDS.2525) or Paeniclostridium_sordellii_W2945__.RAST.CDS.2525 | -
Adenosine Deaminase | Adenosine + H2O + H+ -> Inosine + Ammonium | cytoplasm | 3.5.4.4 | Paeniclostridium_sordellii_W2945__.RAST.CDS.1070 or Paeniclostridium_sordellii_W2945__.RAST.CDS.1575 | -
Purine-Nucleoside Phosphorylase (Inosine) | Inosine + phosphate <-> Hypoxanthine + alpha-D-Ribose 1-phosphate | cytoplasm | 2.4.2.1, 2.4.2.15 | Paeniclostridium_sordellii_W2945__.RAST.CDS.2890 or Paeniclostridium_sordellii_W2945__.RAST.CDS.408 or Paeniclostridium_sordellii_W2945__.RAST.CDS.1453 or Paeniclostridium_sordellii_W2945__.RAST.CDS.2314 | -
Purine-Nucleoside Phosphorylase (Deoxyinosine) | Deoxyinosine + phosphate <-> 2-Deoxy-D-ribose 1-phosphate + Hypoxanthine | cytoplasm | 2.4.2.1, 2.4.2.4 | Paeniclostridium_sordellii_W2945__.RAST.CDS.2890 or Paeniclostridium_sordellii_W2945__.RAST.CDS.408 or Paeniclostridium_sordellii_W2945__.RAST.CDS.2314 or Paeniclostridium_sordellii_W2945__.RAST.CDS.1453 | -
Purine-Nucleoside Phosphorylase (Deoxyadenosine) | 2-deoxyadenosine + phosphate <-> 2-Deoxy-D-ribose 1-phosphate + Adenine | cytoplasm | 2.4.2.1 | Paeniclostridium_sordellii_W2945__.RAST.CDS.2314 or Paeniclostridium_sordellii_W2945__.RAST.CDS.1453 or Paeniclostridium_sordellii_W2945__.RAST.CDS.408 or Paeniclostridium_sordellii_W2945__.RAST.CDS.2890 | -
Purine-Nucleoside Phosphorylase (Deoxyguanosine) | Deoxyguanosine + phosphate <-> 2-Deoxy-D-ribose 1-phosphate + Guanine | cytoplasm | 2.4.2.1, 2.4.2.4 | Paeniclostridium_sordellii_W2945__.RAST.CDS.2890 or Paeniclostridium_sordellii_W2945__.RAST.CDS.408 or Paeniclostridium_sordellii_W2945__.RAST.CDS.2314 or Paeniclostridium_sordellii_W2945__.RAST.CDS.1453 | -
Guanine Deaminase | Guanine + H2O + H+ -> Ammonium + Xanthine | cytoplasm | 3.5.4.3 | Paeniclostridium_sordellii_W2945__.RAST.CDS.1997 | -
Xanthine phosphoribosyltransferase, reversible | Diphosphate + Xanthosine 5-phosphate <-> 5-Phospho-alpha-D-ribose 1-diphosphate + Xanthine | cytoplasm | 2.4.2.22, 2.4.2.8 | Paeniclostridium_sordellii_W2945__.RAST.CDS.2989 or Paeniclostridium_sordellii_W2945__.RAST.CDS.2168 or Paeniclostridium_sordellii_W2945__.RAST.CDS.1763 | -
Purine-Nucleoside Phosphorylase (Guanosine) | Guanosine + phosphate <-> Guanine + alpha-D-Ribose 1-phosphate | cytoplasm | 2.4.2.1, 2.4.2.15 | Paeniclostridium_sordellii_W2945__.RAST.CDS.2314 or Paeniclostridium_sordellii_W2945__.RAST.CDS.1453 or Paeniclostridium_sordellii_W2945__.RAST.CDS.408 or Paeniclostridium_sordellii_W2945__.RAST.CDS.2890 | -

Subsystem: Purine catabolism